Organism: Allium sativum
Source: MapMan bin assignment (PLAZA 5.0)

Genes assigned to this bin (18):
Asa0G01854, Asa0G05949, Asa1G03641, Asa2G01547, Asa2G04699, Asa2G04700, Asa3G04216, Asa4G00125, Asa4G01743, Asa4G01744, Asa4G01745, Asa4G01746, Asa4G01747, Asa5G04315, Asa7G01862, Asa7G06977, Asa8G00739, Asa8G05019

MapMan bin: Enzyme classification > EC_4 lyases > EC_4.3 carbon-nitrogen lyase
Identifier: 50.4.3
Parent bin: Enzyme classification > EC_4 lyases
